Organism: Oryza alta
Source: MapMan bin assignment (PLAZA 5.0)

GET3-recruitment component (2):
GWHGAZTO041091, GWHGAZTO053381

Component SGT2 (2):
GWHGAZTO032257 GWHGAZTO046224

MapMan bin: Protein translocation > endoplasmic reticulum > GET post-translational insertion system > GET4-GET5 scaffold subcomplex
Identifier: 23.3.2.3
Parent bin: Protein translocation > endoplasmic reticulum > GET post-translational insertion system
Child terms with annotated genes: Protein translocation > endoplasmic reticulum > GET post-translational insertion system > GET4-GET5 scaffold subcomplex > GET3-recruitment component GET4 (2); Protein translocation > endoplasmic reticulum > GET post-translational insertion system > GET4-GET5 scaffold subcomplex > component SGT2 (2)
